Organism: Arthrobacter bussei. Proteins placed by automatic annotation (unreviewed entries).

Sub-pathway: L-leucine from 3-methyl-2-oxobutanoate
Step 1 of 4: 2-isopropylmalate synthase (EC 2.3.3.13). Genes: leuA (FNH21_08695, A0A7X1TNI8)
  3-methyl-2-oxobutanoate + acetyl-CoA + H2O = (2S)-2-isopropylmalate + CoA + H(+) [RHEA:21524]
Step 2 of 4: 3-isopropylmalate dehydratase (EC 4.2.1.33). Genes: leuD (FNH21_01115, A0A7X1TM57), leuC (FNH21_01120, A0A7X1TMA1)
  (2R,3S)-3-isopropylmalate = (2S)-2-isopropylmalate [RHEA:32287]
Step 4 of 4: branched-chain-amino-acid transaminase (EC 2.6.1.42). Genes: FNH21_01185 (A0A7X1NME6)
  L-isoleucine + 2-oxoglutarate = (S)-3-methyl-2-oxopentanoate + L-glutamate [RHEA:24801]
  L-leucine + 2-oxoglutarate = 4-methyl-2-oxopentanoate + L-glutamate [RHEA:18321]
  L-valine + 2-oxoglutarate = 3-methyl-2-oxobutanoate + L-glutamate [RHEA:24813]

Pathway: L-leucine biosynthesis (amino-acid biosynthesis) in Arthrobacter bussei.
